Organism: Eragrostis curvula
Source: MapMan bin assignment (PLAZA 5.0)

Genes assigned to this bin (1):
- EJB05_03901

MapMan bin: Coenzyme metabolism > chlorophyll metabolism > chlorophyll biosynthesis > magnesium-chelatase complex > component CHLD
Identifier: 7.13.1.1.1
Parent bin: Coenzyme metabolism > chlorophyll metabolism > chlorophyll biosynthesis > magnesium-chelatase complex
